Cholesterol Metabolism in Aspergillus oryzae
Subsystem of pAo_NRRL_5592 (panAsp-GEM), a genome-scale metabolic model of Aspergillus oryzae. It holds 5 reactions and 5 genes.

- zymosterol => cholesta-7,24-dien-3?-ol in the cytoplasm. Cholestenol delta-isomerase (EC 5.3.3.5), encoded by cluster_14263 or cluster_2989.
- cholesta-7,24-dien-3?-ol + NADPH => 5alpha-cholest-7-en-3beta-ol + NADP(+) in the cytoplasm. Delta-24-sterol reductase (EC 1.3.1.72), no gene assigned.
- 5alpha-cholest-7-en-3beta-ol + NADH + oxygen => cholesta-5,7-dien-3beta-ol + 2 H2O + NAD(+) in the cytoplasm. Sterol delta 5,6-desaturase (EC 1.3.3.2), encoded by cluster_12059.
- cholesta-5,7-dien-3beta-ol + NADPH => cholesterol + NADP(+) in the cytoplasm. 7-dehydrocholesterol reductase (EC 1.3.1.21), encoded by cluster_8921.
- acyl CoAs + cholesterol => cholesterol esters + CoA in the cytoplasm. Sterol o-acyltransferase (EC 2.3.1.26), encoded by cluster_6503.

Genes: cluster_14263, cluster_2989, cluster_12059, cluster_8921, cluster_6503